Organism: Dysgonomonas mossii DSM 22836. Proteins placed by automatic annotation (unreviewed entries).

Sub-pathway: N(2)-acetyl-L-ornithine from L-glutamate
Step 2 of 4: acetylglutamate kinase (EC 2.7.2.8). Genes: argB (HMPREF9456_00252, F8WWP4)
  N-acetyl-L-glutamate + ATP = N-acetyl-L-glutamyl 5-phosphate + ADP [RHEA:14629]
Step 3 of 4: N-acetyl-gamma-glutamyl-phosphate reductase (EC 1.2.1.38). Genes: argC (HMPREF9456_01166, F8WYW5)
  N-acetyl-L-glutamate 5-semialdehyde + phosphate + NADP(+) = N-acetyl-L-glutamyl 5-phosphate + NADPH + H(+) [RHEA:21588]

Sub-pathway: carbamoyl phosphate from bicarbonate
Step 1 of 1: carbamoyl-phosphate synthase (glutamine-hydrolyzing) (EC 6.3.5.5). Genes: carA (HMPREF9456_02685, F8X3B7)
  hydrogencarbonate + L-glutamine + 2 ATP + H2O = carbamoyl phosphate + L-glutamate + 2 ADP + phosphate + 2 H(+) [RHEA:18633]
  L-glutamine + H2O = L-glutamate + NH4(+) [RHEA:15889]

Sub-pathway: L-arginine from L-ornithine and carbamoyl phosphate
Step 3 of 3: argininosuccinate lyase (EC 4.3.2.1). Genes: argH (HMPREF9456_01801, F8X039)
  2-(N(omega)-L-arginino)succinate = fumarate + L-arginine [RHEA:24020]

Not placed at a step:
Member: N-succinylornithine carbamoyltransferase (EC 2.1.3.11). Genes: argF' (HMPREF9456_01533, F8X0Y8)
  N(2)-succinyl-L-ornithine + carbamoyl phosphate = N(2)-succinyl-L-citrulline + phosphate + H(+) [RHEA:25884]
Other members. Genes: argR (HMPREF9456_01163, F8WYW2), HMPREF9456_01165 (F8WYW4)

Pathway: L-arginine biosynthesis (amino-acid biosynthesis) in Dysgonomonas mossii DSM 22836.
